KEAP1-NFE2L2 pathway

Organism: Drosophila melanogaster
Source: Reactome R-DME-9755511

Inferred computationally, by protein orthology, from the curated human pathway; names of forms and residue numbers follow that pathway's proteins.

PMID: 32649885, 29450944, 32582032, 32640524, 29507103, 32284348, 30610225

Parent pathway: Cellular response to chemical stress
Sub-pathways:
- Nuclear events mediated by NFE2L2
- Regulation of BACH1 activity

Steps, following the curated links (steps without a link are placed after those that make their inputs):

Step 1. NFE2L2 inducers bind to KEAP1:CUL3:RBX1:NFE2L2
Inputs: KEAP1:NEDD8-CUL3:RBX1:NFE2L2 + NFE2L2 inducers
Outputs: NFE2L2 inducers:KEAP1:CUL3:RBX1:NFE2L2
Compartment: cytosol
Where:
  KEAP1:NEDD8-CUL3:RBX1:NFE2L2 = complex of 2 KEAP1:NEDD8-CUL3:RBX1, cnc(1-605)
  KEAP1:NEDD8-CUL3:RBX1 = complex of KEAP1, G76-NEDD8-K712-CUL3, RBX1 (Roc1a)
  G76-NEDD8-K712-CUL3: with neddylated lysine at 712
  NFE2L2 inducers = any of sulforaphane, MMF, DMF
  sulforaphane = sulforaphane [Guide to Pharmacology:6569]
  MMF = monomethyl fumarate [Guide to Pharmacology:5786]
  DMF = dimethyl fumarate [Guide to Pharmacology:7045]
  NFE2L2 inducers:KEAP1:CUL3:RBX1:NFE2L2 = complex of KEAP1:NEDD8-CUL3:RBX1:NFE2L2, NFE2L2 inducers
PMID: 16359182, 33013262, 32672401, 18504070, 32152852, 14585973, 32111265, 32629403, 33009401, 24623127, 25900414, 30599261, 14764894, 32284348, 25793262, 30610225, 33791708, 21391649, 29111351

Step 2. KEAP1:NEDD8-CUL3:RBX1 complex ubiquitinates NFE2L2
Inputs: KEAP1:NEDD8-CUL3:RBX1:NFE2L2 + 3 ubiquitin
Outputs: ub-NFE2L2:KEAP1:NEDD8-CUL3:RBX1
Compartment: cytosol
Enzyme or catalyst: KEAP1:NEDD8-CUL3:RBX1:NFE2L2, ubiquitin protein ligase activity (active unit: RBX1 (Roc1a)) (EC 2.3.2.-)
Inhibitors (-): NFE2L2 inducers:KEAP1:CUL3:RBX1:NFE2L2 | ROS
Where:
  ubiquitin = any of UBI-P63E 12 (RpL40), Ubi-p5E(1-76), UBI-P63E 1, UBI-P63E 2, UBI-P63E 3, UBI-P63E 11 (RpS27A), RpS27A(77-152)
  ub-NFE2L2:KEAP1:NEDD8-CUL3:RBX1 = complex of ub-NFE2L2 (cnc), 2 KEAP1:NEDD8-CUL3:RBX1
  ub-NFE2L2 (cnc): with ubiquitinylated lysine
  ROS = reactive oxygen species
PMID: 15367669, 15282312, 32284348
Followed by: step 4

Step 3. UBXN7 binds VCP hexamer:UBF1:NPLOC4
Inputs: NPLOC4:UFD1:VCP hexamer + UBXN7 (CG8892)
Outputs: UBXN7:NPLOC4:UBF1:VCP hexamer
Compartment: cytosol
Where:
  NPLOC4:UFD1:VCP hexamer = complex of NPLOC4:UFD1, VCP hexamer
  NPLOC4:UFD1 = complex of Npl4, UFD1
  VCP hexamer = complex of 6 VCP (TER94)
  UBXN7:NPLOC4:UBF1:VCP hexamer = complex of NPLOC4:UFD1, UBXN7 (CG8892), VCP hexamer
PMID: 18775313, 28115426
Followed by: step 4

Step 4. UBXN7:UBF1:NPLOC4:VCP hexamer binds NFE2L2:CRL3 complex
Inputs: UBXN7:NPLOC4:UBF1:VCP hexamer + ub-NFE2L2:KEAP1:NEDD8-CUL3:RBX1
Outputs: ub-NFE2L2:KEAP1:NEDD8-CUL3:RBX1:UBXN7:UBF1:NPLOC4:VCP hexamer
Compartment: cytosol
Where:
  ub-NFE2L2:KEAP1:NEDD8-CUL3:RBX1:UBXN7:UBF1:NPLOC4:VCP hexamer = complex of UBXN7:NPLOC4:UBF1:VCP hexamer, ub-NFE2L2:KEAP1:NEDD8-CUL3:RBX1
PMID: 33444648, 11733065, 10811609, 29153394, 15652483, 28115426
Followed by: step 5

Step 5. Ubiquitinated NFE2L2 is extracted from CRL3 complex for degradation
Inputs: ub-NFE2L2:KEAP1:NEDD8-CUL3:RBX1:UBXN7:UBF1:NPLOC4:VCP hexamer
Outputs: ub-NFE2L2 (cnc) + UBXN7:NPLOC4:UBF1:VCP hexamer + 2 KEAP1:NEDD8-CUL3:RBX1
Compartment: cytosol
PMID: 33444648, 29153394, 28115426
Followed by: step 10

Step 6. p-S349 SQSTM1 oligomer binds KEAP1:CUL3:RBX1
Inputs: p-S349 SQSTM1 oligomer + KEAP1:NEDD8-CUL3:RBX1
Outputs: p-S349 SQSTM1 oligomer:KEAP1:NEDD8-CUL3:RBX1
Compartment: cytosol
Where:
  p-S349 SQSTM1 oligomer = complex of 3 p-S349 SQSTM1 (ref(2)P)
  p-S349 SQSTM1 (ref(2)P): with O-phospho-L-serine at 349
  p-S349 SQSTM1 oligomer:KEAP1:NEDD8-CUL3:RBX1 = complex of p-S349 SQSTM1 oligomer, KEAP1:NEDD8-CUL3:RBX1
PMID: 20452972, 23274085, 25040165, 32284348, 26117325, 24011591, 28380357, 20378532
Followed by: step 7

Step 7. KEAP1:CUL3:RBX1 ubiquitinates p-S349 SQSTM1 oligomer
Inputs: 3 ubiquitin + p-S349 SQSTM1 oligomer:KEAP1:NEDD8-CUL3:RBX1
Outputs: ub-K420 p-S349 SQSTM1 oligomer:KEAP1:NEDD8-CUL3:RBX1
Compartment: cytosol
Enzyme or catalyst: p-S349 SQSTM1 oligomer:KEAP1:NEDD8-CUL3:RBX1, ubiquitin protein ligase activity (active unit: RBX1 (Roc1a)) (EC 2.3.2.-)
Where:
  ub-K420 p-S349 SQSTM1 oligomer:KEAP1:NEDD8-CUL3:RBX1 = complex of ub-K420 p-S349 SQSTM1 oligomer, KEAP1:NEDD8-CUL3:RBX1
  ub-K420 p-S349 SQSTM1 oligomer = complex of 3 phospho-ub K420 p-S349 SQSTM1 (ref(2)P)
  phospho-ub K420 p-S349 SQSTM1 (ref(2)P): with O-phospho-L-serine at 349, ubiquitinylated lysine at 420
PMID: 29233872, 32284348, 26117325, 28380357, 20378532
Followed by: step 8

Step 8. SESN1,SESN1 bind SQSTM1 and KEAP1
Inputs: ub-K420 p-S349 SQSTM1 oligomer:KEAP1:NEDD8-CUL3:RBX1 + Sesn(1-492)
Outputs: SESN1,2:ub-K420 p-S349 SQSTM1 oligomer:KEAP1:NEDD8-CUL3:RBX1
Compartment: cytosol
Where:
  SESN1,2:ub-K420 p-S349 SQSTM1 oligomer:KEAP1:NEDD8-CUL3:RBX1 = complex of ub-K420 p-S349 SQSTM1 oligomer:KEAP1:NEDD8-CUL3:RBX1, Sesn(1-492)
PMID: 23274085, 25040165
Followed by: step 9

Step 9. CUL3:RBX1 ubiquitinates KEAP1
Inputs: 3 ubiquitin + SESN1,2:ub-K420 p-S349 SQSTM1 oligomer:KEAP1:NEDD8-CUL3:RBX1
Outputs: SESN1,SESN2:ub-K420 p-S349 SQSTM1 oligomer:ub-KEAP1:CUL3:RBX1
Compartment: cytosol
Enzyme or catalyst: SESN1,2:ub-K420 p-S349 SQSTM1 oligomer:KEAP1:NEDD8-CUL3:RBX1, ubiquitin protein ligase activity (active unit: RBX1 (Roc1a)) (EC 2.3.2.-)
Where:
  SESN1,SESN2:ub-K420 p-S349 SQSTM1 oligomer:ub-KEAP1:CUL3:RBX1 = complex of ub-KEAP1:NEDD8-CUL3:RBX1, Sesn(1-492), ub-K420 p-S349 SQSTM1 oligomer
  ub-KEAP1:NEDD8-CUL3:RBX1 = complex of ub-KEAP1, G76-NEDD8-K712-CUL3, RBX1 (Roc1a)
  ub-KEAP1: with ubiquitinylated lysine
PMID: 15983046, 22872865

Step 10. 26S proteasome degrades Ub-NFE2L2
Inputs: ub-NFE2L2 (cnc)
Outputs: ubiquitin
Compartment: cytosol
Enzyme or catalyst: 26S proteasome, endopeptidase activity
Where:
  26S proteasome = complex of 19S regulatory particle, 20S core particle
  19S regulatory particle = complex of 19S RP base, 19S RP lid
  19S RP base = complex of PSMC3:PSMC6, PSMC4:PSMC5, Rpn2, Rpn13, PSMC2:PSMC1:PSMD2
  PSMC3:PSMC6 = complex of Rpt5, Rpt4
  PSMC4:PSMC5 = complex of Rpt3, PSMC5 (Rpt6)
  PSMC2:PSMC1:PSMD2 = complex of Rpn1, PSMC2:PSMC1
  PSMC2:PSMC1 = complex of PSMC1 (Rpt2), Rpt1
  19S RP lid = complex of Rpn12, 19S RP lid particle 2
  19S RP lid particle 2 = complex of 19S RP Lid Module 1, 19S RP lid particle 3
  19S RP Lid Module 1 = complex of PSMD7:PSMD12:PSMD13:PSMD14, Rpn6
  PSMD7:PSMD12:PSMD13:PSMD14 = complex of Rpn8, Rpn5, PSMD14 (Rpn11), Rpn9
  19S RP lid particle 3 = complex of Rpn3, Rpn7, Ghost homologue of SEM1
  20S core particle = complex of 2 20S CP inner ring, 2 20S CP outer ring
  20S CP inner ring = complex of Prosbeta3, Prosbeta7(46-264), Prosbeta1(35-239), Prosbeta2(44-277), Prosbeta5(60-263), Ghost homologue of PSMB1, Prosbeta4
  20S CP outer ring = complex of Prosalpha7, Prosalpha1, Prosalpha2, Prosalpha6, Prosalpha3, Prosalpha5, Homologues of PSMA7
  Homologues of PSMA7 = any of Prosalpha4, Prosalpha4T1, Prosalpha4T2
PMID: 15282312, 12682069

Step 11. MUL1 ubiquitinates UBXN7
Inputs: 3 ubiquitin + UBXN7 (CG8892)
Outputs: Dmel\CG8892
Compartment: cytosol
Enzyme or catalyst: MUL1 dimer [mitochondrial outer membrane], ubiquitin protein ligase activity (EC 2.3.2.-)
Where:
  Dmel\CG8892: with ubiquitinylated lysine at 14, ubiquitinylated lysine at 412
  MUL1 dimer = complex of 2 MUL1
PMID: 10973499, 12101228, 12538644, 9887101, 28115426, 33444648, 15367669, 15282312, 15601839, 10878807, 15572695, 10535940, 32005965
Followed by: step 12

Step 12. ub UBXN7 is degraded by the 26S proteasome
Inputs: Dmel\CG8892
Outputs: ubiquitin
Compartment: cytosol
Enzyme or catalyst: 26S proteasome, endopeptidase activity
PMID: 33444648, 32005965

Step 13. NRF2 translocates into nucleus
Inputs: p-NFE2L2 [cytosol]
Outputs: p-NFE2L2 [nucleoplasm]
Activators (+): Active AKT [cytosol]
Where:
  p-NFE2L2 = any of phospho-cnc {O-phospho-L-serine, O-phospho-L-threonine}
  Active AKT = any of p-T308,S473-AKT1 (Akt), p-T309,S474-AKT2 (Akt), p-T305,S472-AKT3 (Akt)
  p-T308,S473-AKT1 (Akt): with O-phospho-L-threonine at 308, O-phospho-L-serine at 473
  p-T309,S474-AKT2 (Akt): with O-phospho-L-threonine at 309, O-phospho-L-serine at 474
  p-T305,S472-AKT3 (Akt): with O-phospho-L-threonine at 305, O-phospho-L-serine at 472
PMID: 17979524, 14688281, 29450944, 22789539, 33859744, 32640524, 18238777, 29526543, 24298019, 21734707, 16962933
Leads on, in another pathway, to: NFE2L2 binds CREBBP,EP300 (in Nuclear events mediated by NFE2L2); GSK3B phosphorylates p-NFE2L2 (in GSK3B and BTRC:CUL1-mediated-degradation of NFE2L2); PRKAA2 phosphorylates nuclear NFE2L2 (in Nuclear events mediated by NFE2L2)

Step 14. PRKCI phosphorylates NFE2L2
Inputs: ATP + cnc(1-605)
Outputs: phospho-cnc {O-phospho-L-serine at 40} + ADP
Compartment: cytosol
Enzyme or catalyst: PRKCI (aPKC), protein serine/threonine kinase activity (EC 2.7.11.-)
PMID: 12700136

Step 15. SQSTM1 oligomerizes
Inputs: 3 SQSTM1 (ref(2)P)
Outputs: SQSTM1 oligomer
Compartment: cytosol
Inhibitors (-): K7 ub-SQSTM1 (ref(2)P)
Where:
  SQSTM1 oligomer = complex of 3 SQSTM1 (ref(2)P)
  K7 ub-SQSTM1 (ref(2)P): with ubiquitinylated lysine at 7
PMID: 16286508, 21220506, 29233872, 25921531

Step 16. RBX1:CUL3 dissociates from forming autophagosome
Inputs: MAP1LC3B:SESN1,SESN2:ub-K420 p-S349 SQSTM1 oligomer:ub-KEAP1:CUL3:RBX1
Outputs: NEDD8-CUL3:RBX1 + MAP1LC3B:SESN1,2:ub K420 p-S349 SQSTM1 oligomer:ub-KEAP1
Compartment: cytosol
Where:
  MAP1LC3B:SESN1,SESN2:ub-K420 p-S349 SQSTM1 oligomer:ub-KEAP1:CUL3:RBX1 = complex of Ghost homologue of MAP1LC3B, SESN1,SESN2:ub-K420 p-S349 SQSTM1 oligomer:ub-KEAP1:CUL3:RBX1
  NEDD8-CUL3:RBX1 = complex of G76-NEDD8-K712-CUL3, RBX1 (Roc1a)
  MAP1LC3B:SESN1,2:ub K420 p-S349 SQSTM1 oligomer:ub-KEAP1 = complex of ub-KEAP1, Ghost homologue of MAP1LC3B, Sesn(1-492), ub-K420 p-S349 SQSTM1 oligomer
PMID: 20452972, 15983046, 20495340, 22872865

Genes (sub-pathways included) (59): AMPKalpha, Akt, CG15725, CG8892, Cul1, Cul3, Keap1, Mul1, Npl4, Prosalpha1, Prosalpha2, Prosalpha3, Prosalpha4, Prosalpha4T1, Prosalpha4T2, Prosalpha5, Prosalpha6, Prosalpha7, Prosbeta1, Prosbeta2, Prosbeta3, Prosbeta4, Prosbeta5, Prosbeta7, Prx2, Roc1a, RpL40, RpS27A, Rpn1, Rpn11, Rpn12, Rpn13, Rpn2, Rpn3, Rpn5, Rpn6, Rpn7, Rpn8, Rpn9, Rpt1, Rpt2, Rpt3, Rpt4, Rpt5, Rpt6, Sesn, SkpA, Srx, TER94, Ubi-p5E, Ubi-p63E, Ufd1, aPKC, cnc, gskt, maf-S, nej, ref(2)P, sgg